Butanoate metabolism in unclassified Anaeroplasmataceae (metagenomic species pangenome msp_1367)
Subsystem of Gut microbiome atlas model msp_1367, a genome-scale metabolic model of unclassified Anaeroplasmataceae (metagenomic species pangenome msp_1367). It holds 4 reactions.
The model file names no subsystems; reactions are grouped by the subsystem or pathway that their identifiers have in BiGG, VMH, KEGG or MetaCyc, so a group may be only a fragment of its pathway.

reaction | equation | compartment | EC | gene rule | PMID
butyraldehyde:NAD+ oxidoreductase (CoA-acetylating) | NAD + CoA + Butanal => NADH + H+ + Butyryl-CoA | cytosol | 1.2.1.10, 1.2.1.57 | - | -
rxn02768 | H2O + Glutaconyl-1-CoA <=> 2-Hydroxyglutaryl-CoA | cytosol | 4.2.1.- | - | -
(E)-Glutaconate CoA-transferase | Acetyl-CoA + 2-Hydroxyglutarate <=> Acetate + 2-Hydroxyglutaryl-CoA | cytosol | 2.8.3.12 | - | -
acetyl-CoA: 4-hydroxybutanoate CoA transferase | Acetyl-CoA + 4-Hydroxybutanoate <=> Acetate + 4-Hydroxybutyryl-CoA | cytosol | 2.8.3.- | - | -